Entner-Doudoroff pathway in Actinokineospora terrae

Class: Carbohydrate metabolism. Proteins placed by automatic annotation (unreviewed entries).

Member: phosphogluconate dehydratase (EC 4.2.1.12). Genes: edd (SAMN04487818_111193, A0A1H9WTQ8)
  6-phospho-D-gluconate = 2-dehydro-3-deoxy-6-phospho-D-gluconate + H2O [RHEA:17277]
